Pathway: Histidine metabolism - Siccibacter colletis
KEGG pathway scol00340
Organism: Siccibacter colletis (Prokaryotes > Bacteria > Enterobacteria > Siccibacter)
Derived from the reference map by orthology, which does not show that the pathway is active here.
Class: Metabolism > Amino acid metabolism

Histidine biosynthesis, PRPP => histidine (module M00026, complete in this genome):
Step 1: 5-Phospho-alpha-D-ribose 1-diphosphate <=> 1-(5-Phospho-D-ribosyl)-ATP. 1-(5-Phospho-D-ribosyl)-ATP + Diphosphate <=> ATP + 5-Phospho-alpha-D-ribose 1-diphosphate (R01071, EC 2.4.2.17). Catalysed by ATP phosphoribosyltransferase: hisG (KFZ77_12620).
Step 2: 1-(5-Phospho-D-ribosyl)-ATP => Phosphoribosyl-AMP. 1-(5-Phospho-D-ribosyl)-ATP + H2O <=> Phosphoribosyl-AMP + Diphosphate (R04035, EC 3.6.1.31). Catalysed by phosphoribosyl-AMP cyclohydrolase / phosphoribosyl-ATP pyrophosphohydrolase: KFZ77_12655.
Step 3: Phosphoribosyl-AMP => 5-(5-Phospho-D-ribosylaminoformimino)-1-(5-phosphoribosyl)-imidazole-4-carboxamide. Phosphoribosyl-AMP + H2O <=> 5-(5-Phospho-D-ribosylaminoformimino)-1-(5-phosphoribosyl)-imidazole-4-carboxamide (R04037, EC 3.5.4.19). Catalysed by phosphoribosyl-AMP cyclohydrolase / phosphoribosyl-ATP pyrophosphohydrolase: KFZ77_12655.
Step 4: 5-(5-Phospho-D-ribosylaminoformimino)-1-(5-phosphoribosyl)-imidazole-4-carboxamide <=> N-(5'-Phospho-D-1'-ribulosylformimino)-5-amino-1-(5''-phospho-D-ribosyl)-4-imidazolecarboxamide (R04640, EC 5.3.1.16). Catalysed by phosphoribosylformimino-5-aminoimidazole carboxamide ribotide isomerase: hisA (KFZ77_12645).
Step 5: N-(5'-Phospho-D-1'-ribulosylformimino)-5-amino-1-(5''-phospho-D-ribosyl)-4-imidazolecarboxamide => D-erythro-1-(Imidazol-4-yl)glycerol 3-phosphate. N-(5'-Phospho-D-1'-ribulosylformimino)-5-amino-1-(5''-phospho-D-ribosyl)-4-imidazolecarboxamide + L-Glutamine <=> D-erythro-1-(Imidazol-4-yl)glycerol 3-phosphate + 1-(5'-Phosphoribosyl)-5-amino-4-imidazolecarboxamide + L-Glutamate (R04558, EC 4.3.2.10). Catalysed by imidazole glycerol-phosphate synthase subunit HisF: hisF (KFZ77_12650); imidazole glycerol-phosphate synthase subunit HisH: hisH (KFZ77_12640).
Step 6: D-erythro-1-(Imidazol-4-yl)glycerol 3-phosphate => 3-(Imidazol-4-yl)-2-oxopropyl phosphate. D-erythro-1-(Imidazol-4-yl)glycerol 3-phosphate <=> 3-(Imidazol-4-yl)-2-oxopropyl phosphate + H2O (R03457, EC 4.2.1.19). Catalysed by imidazoleglycerol-phosphate dehydratase / histidinol-phosphatase: hisB (KFZ77_12635).
Step 7: 3-(Imidazol-4-yl)-2-oxopropyl phosphate <=> L-Histidinol phosphate. L-Histidinol phosphate + 2-Oxoglutarate <=> 3-(Imidazol-4-yl)-2-oxopropyl phosphate + L-Glutamate (R03243, EC 2.6.1.9). Catalysed by histidinol-phosphate aminotransferase: hisC (KFZ77_12630).
Step 8: L-Histidinol phosphate => L-Histidinol. L-Histidinol phosphate + H2O <=> L-Histidinol + Orthophosphate (R03013, EC 3.1.3.15). Catalysed by imidazoleglycerol-phosphate dehydratase / histidinol-phosphatase: hisB.
Step 9: L-Histidinol => L-Histidinal. L-Histidinol + NAD+ <=> L-Histidinal + NADH + H+ (R03012, EC 1.1.1.23). Catalysed by histidinol dehydrogenase: hisD (KFZ77_12625).
Step 10: L-Histidinal => L-Histidine. L-Histidinal + H2O + NAD+ <=> L-Histidine + NADH + H+ (R01163, EC 1.1.1.23). Catalysed by histidinol dehydrogenase: hisD.

Further reactions:
L-Glutamate + L-Cysteine => gamma-L-Glutamyl-L-cysteine. ATP + L-Glutamate + L-Cysteine <=> ADP + Orthophosphate + gamma-L-Glutamyl-L-cysteine (R00894, EC 6.3.2.2). Catalysed by glutamate---cysteine ligase: gshA (KFZ77_15140).

Modules complete in this genome:
Histidine biosynthesis, PRPP => histidine (M00026)
